myricetin gentiobioside biosynthesis

Organism: Solanum tuberosum
Source: PotatoCyc table of 20230103 (computationally predicted pathway/genome database)

Reaction steps:
1. myricetin + UDP-α-D-glucose => myricetin 3-O-β-D-glucoside + UDP (EC 2.4.1.91; RXN-13822)
   no enzyme is linked to this step in the database
2. myricetin 3-O-β-D-glucoside + UDP-α-D-glucose => myricetin 3-O-gentiobioside + UDP + H+ (EC 2.4.1; RXN-13823)
   enzyme: myricetin-3-O-glucoside 1,6-glucosyltransferase, encoded by Soltu.DM.05G025970, Soltu.DM.11G005460
   enzyme: enzyme, encoded by Soltu.DM.12G021900, Soltu.DM.12G012030, Soltu.DM.07G013950, Soltu.DM.07G013940, Soltu.DM.07G013830, Soltu.DM.07G013820, Soltu.DM.06G031860, Soltu.DM.05G001550, Soltu.DM.05G001540, Soltu.DM.05G001530, Soltu.DM.03G028840, Soltu.DM.03G028830, Soltu.DM.03G028820, Soltu.DM.02G021500, Soltu.DM.02G010350, Soltu.DM.02G010110, Soltu.DM.01G047180, Soltu.DM.01G033630, Soltu.DM.01G014510

Genes (21): Soltu.DM.05G025970, Soltu.DM.11G005460, Soltu.DM.12G021900, Soltu.DM.12G012030, Soltu.DM.07G013950, Soltu.DM.07G013940, Soltu.DM.07G013830, Soltu.DM.07G013820, Soltu.DM.06G031860, Soltu.DM.05G001550, Soltu.DM.05G001540, Soltu.DM.05G001530, Soltu.DM.03G028840, Soltu.DM.03G028830, Soltu.DM.03G028820, Soltu.DM.02G021500, Soltu.DM.02G010350, Soltu.DM.02G010110, Soltu.DM.01G047180, Soltu.DM.01G033630, Soltu.DM.01G014510

Identifier: PWY-7140
Pathway class: Flavonol Biosynthesis
Linked pathways: myricetin -> syringetin biosynthesis
Evidence in the reference record: computational

Summary (from the reference record of this pathway):
Myricetin and its glycosides belong to the subclass of flavonols, which constitute one of the largest groups within the flavonoids and stand out because of the magnitude of modifications on the flavonol core [PMID 17587669] [PMID 16137727]. Glucosylation is an important and regular modification reaction in plant metabolism. The attachment of sugar molecules enables several strategies; it is protective, stabilizing and adds properties such as solubility for transport of molecules tolerance [PMID 10973093]. Flavonols inclusive myricetin and its glucosides are wide spread in the plant kingdom (e.g. [PMID 22279376]) and have a variety of useful pharmacological properties. Myricetin prevents aggregation of amyloids which cause Alzheimer's disease [PMID 22961751] [PMID 22995388] and show antiviral, antibacterial, antiprotozoal, hypoglycemic, anticancer and diuretic activity [PMID 22279376] [PMID 22195992]. Flavonol glucosides, inclusive myricetin glucosides, are involved in flower coloration [PMID 22485167], hence playing a part in developmental processes in plants. Myricetin 3-O-glucosyltransferases [PMID 19733370] and myricetin 3-O-glucoside 1,6-glucosyltransferases [PMID 19561332] [PMID 17940060] are the enzymes catalyzing the formation of myricetin 3-O-gentiobioside via myricetin 3-O-glucoside. Although the glucosyltransferases serve a broader spectrum of flavonoids and phenolics (for example see quercetin gentiotetraside biosynthesis, kaempferol gentiobioside biosynthesis) the observed strict regiospecificity of the glucosyltransferases towards their potential substrates emphasizes a strong preference of flavonoles over other flavonoids or phenolics. The occurrence and physiological role of the various flavonol gentiobiosides remains to be shown.
